# Purine metabolism - Leishmania major
KEGG pathway lma00230
Organism: Leishmania major (Eukaryotes > Protists > Euglenozoa > Kinetoplasts)
Genes are placed on KEGG's reference pathway by orthology. The organism may not use every step.
Class: Metabolism > Nucleotide metabolism

Guanine ribonucleotide biosynthesis, IMP => GDP,GTP (module M00050, complete in this genome):
(1) IMP => Xanthosine 5'-phosphate. IMP + NAD+ + H2O <=> Xanthosine 5'-phosphate + NADH + H+ (R01130, EC 1.1.1.205). Catalysed by IMP dehydrogenase: LMJF_19_1560.
(2) Xanthosine 5'-phosphate => GMP. ATP + Xanthosine 5'-phosphate + Ammonia <=> AMP + Diphosphate + GMP (R01230, EC 6.3.5.2). Catalysed by GMP synthase (glutamine-hydrolysing): LMJF_22_0110. Alternatively: ATP + Xanthosine 5'-phosphate + L-Glutamine + H2O <=> AMP + Diphosphate + GMP + L-Glutamate (R01231, EC 6.3.5.2). Catalysed by GMP synthase (glutamine-hydrolysing): LMJF_22_0110.
(3) GMP <=> GDP. ATP + GMP <=> ADP + GDP (R00332, EC 2.7.4.8). Catalysed by guanylate kinase: LMJF_33_1090, LMJF_36_2260.
(4) GDP <=> GTP. ATP + GDP <=> ADP + GTP (R00330, EC 2.7.4.6). Catalysed by nucleoside-diphosphate kinase: LMJF_32_2950, LMJF_35_3870.

Adenine ribonucleotide biosynthesis, IMP => ADP,ATP (module M00049, complete in this genome):
(1) IMP => N6-(1,2-Dicarboxyethyl)-AMP. GTP + IMP + L-Aspartate <=> GDP + Orthophosphate + N6-(1,2-Dicarboxyethyl)-AMP (R01135, EC 6.3.4.4). Catalysed by adenylosuccinate synthase: LMJF_13_1190.
(2) N6-(1,2-Dicarboxyethyl)-AMP => AMP. N6-(1,2-Dicarboxyethyl)-AMP <=> Fumarate + AMP (R01083, EC 4.3.2.2). Catalysed by adenylosuccinate lyase: LMJF_04_0460.
(3) AMP <=> ADP. ATP + AMP <=> 2 ADP (R00127, EC 2.7.4.3). Catalysed by adenylate kinase: LMJF_34_0120, LMJF_36_1360, LMJF_21_1250, LMJF_25_2370, LMJF_34_0110, LMJF_04_0960; adenylate kinase: LMJF_30_1890.
(4) ADP <=> ATP. ATP + NDP <=> ADP + Nucleoside triphosphate (R00331, EC 2.7.4.6). Catalysed by nucleoside-diphosphate kinase: LMJF_32_2950, LMJF_35_3870.

Deoxyribonucleotide biosynthesis, ADP/GDP/CDP/UDP => dATP/dGTP/dCTP/dUTP (module M00053, complete in this genome):
(1) ADP => dADP. dADP + Thioredoxin disulfide + H2O <=> Thioredoxin + ADP (R02017, EC 1.17.4.1). Catalysed by ribonucleoside-diphosphate reductase subunit M1: LMJF_28_0890; ribonucleoside-diphosphate reductase subunit M2: LMJF_22_1290, LMJF_27_2050.
(2) dADP <=> dATP. ATP + dADP <=> ADP + dATP (R01137, EC 2.7.4.6). Catalysed by nucleoside-diphosphate kinase: LMJF_32_2950, LMJF_35_3870.
(3) New starting compound: GDP => dGDP. dGDP + Thioredoxin disulfide + H2O <=> GDP + Thioredoxin (R02019, EC 1.17.4.1). Catalysed by ribonucleoside-diphosphate reductase subunit M1: LMJF_28_0890; ribonucleoside-diphosphate reductase subunit M2: LMJF_22_1290, LMJF_27_2050.
(4) dGDP <=> dGTP. ATP + dGDP <=> ADP + dGTP (R01857, EC 2.7.4.6). Catalysed by nucleoside-diphosphate kinase: LMJF_32_2950, LMJF_35_3870.
(5) New starting compound: CDP => dCDP. dCDP + Thioredoxin disulfide + H2O <=> Thioredoxin + CDP (R02024, EC 1.17.4.1). Catalysed by ribonucleoside-diphosphate reductase subunit M1: LMJF_28_0890; ribonucleoside-diphosphate reductase subunit M2: LMJF_22_1290, LMJF_27_2050.
(6) dCDP => dCTP. ATP + dCDP <=> ADP + dCTP (R02326, EC 2.7.4.6). Catalysed by nucleoside-diphosphate kinase: LMJF_32_2950, LMJF_35_3870.
(7) New starting compound: UDP => dUDP. dUDP + Thioredoxin disulfide + H2O <=> Thioredoxin + UDP (R02018, EC 1.17.4.1). Catalysed by ribonucleoside-diphosphate reductase subunit M1: LMJF_28_0890; ribonucleoside-diphosphate reductase subunit M2: LMJF_22_1290, LMJF_27_2050.
(8) dUDP => dUTP. ATP + dUDP <=> ADP + dUTP (R02331, EC 2.7.4.6). Catalysed by nucleoside-diphosphate kinase: LMJF_32_2950, LMJF_35_3870.

Further reactions:
* 1-(5'-Phosphoribosyl)-5-amino-4-(N-succinocarboxamide)-imidazole <=> 1-(5'-Phosphoribosyl)-5-amino-4-imidazolecarboxamide. 1-(5'-Phosphoribosyl)-5-amino-4-(N-succinocarboxamide)-imidazole <=> Fumarate + 1-(5'-Phosphoribosyl)-5-amino-4-imidazolecarboxamide (R04559, EC 4.3.2.2). Catalysed by adenylosuccinate lyase: LMJF_04_0460.
* AMP => IMP. AMP + H2O <=> IMP + Ammonia (R00181, EC 3.5.4.6). Catalysed by AMP deaminase: LMJF_32_2550, LMJF_35_4800.
* Adenosine => Inosine. Adenosine + H2O <=> Inosine + Ammonia (R01560, EC 3.5.4.4). Catalysed by adenosine deaminase: AAH (LMJF_35_2160).
* Guanine => Xanthine. Guanine + H2O <=> Xanthine + Ammonia (R01676, EC 3.5.4.3). Catalysed by guanine deaminase: LMJF_29_0867.
* D-Ribose 5-phosphate => 5-Phospho-alpha-D-ribose 1-diphosphate. ATP + D-Ribose 5-phosphate <=> AMP + 5-Phospho-alpha-D-ribose 1-diphosphate (R01049, EC 2.7.6.1). Catalysed by ribose-phosphate pyrophosphokinase: LMJF_36_5390, LMJF_08_0510, LMJF_08_1130, LMJF_33_1930.
* 1-(5'-Phosphoribosyl)-5-amino-4-imidazolecarboxamide <=> 5-Amino-4-imidazolecarboxyamide. 1-(5'-Phosphoribosyl)-5-amino-4-imidazolecarboxamide + Diphosphate <=> 5-Amino-4-imidazolecarboxyamide + 5-Phospho-alpha-D-ribose 1-diphosphate (R04378, EC 2.4.2.7). Catalysed by adenine phosphoribosyltransferase: APRT (LMJF_26_0140).
* Hypoxanthine => IMP. IMP + Diphosphate <=> Hypoxanthine + 5-Phospho-alpha-D-ribose 1-diphosphate (R01132, EC 2.4.2.8). Catalysed by hypoxanthine phosphoribosyltransferase: HGPRT (LMJF_21_0845).
* dAMP <=> dADP. ATP + dAMP <=> ADP + dADP (R01547, EC 2.7.4.3). Catalysed by adenylate kinase: LMJF_34_0120, LMJF_36_1360, LMJF_21_1250, LMJF_25_2370, LMJF_34_0110, LMJF_04_0960; adenylate kinase: LMJF_30_1890.
* dAMP <=> Deoxyadenosine. dAMP + H2O <=> Deoxyadenosine + Orthophosphate (R02088, EC 3.1.3.89). Catalysed by 5'-deoxynucleotidase: LMJF_35_4110.
* Deoxyadenosine => Deoxyinosine. Deoxyadenosine + H2O <=> Deoxyinosine + Ammonia (R02556, EC 3.5.4.4). Catalysed by adenosine deaminase: AAH.
* AMP <=> Adenine. AMP + Diphosphate <=> Adenine + 5-Phospho-alpha-D-ribose 1-diphosphate (R00190, EC 2.4.2.7). Catalysed by adenine phosphoribosyltransferase: APRT.
* Inosine => Hypoxanthine. Inosine + H2O <=> Hypoxanthine + D-Ribose (R01770, EC 3.2.2.1, 3.2.2.2). Catalysed by purine nucleosidase: LMJF_29_2800; inosine/uridine nucleosidase: NH (LMJF_18_1580).
* Adenosine <=> AMP. ATP + Adenosine <=> ADP + AMP (R00185, EC 2.7.1.20). Catalysed by adenosine kinase: LMJF_30_0880, LMJF_30_0890, LMJF_34_3600.
* Adenosine => Adenine. Adenosine + H2O <=> Adenine + D-Ribose (R01245, EC 3.2.2.1). Catalysed by purine nucleosidase: LMJF_29_2800.
* Xanthine => Xanthosine 5'-phosphate. Xanthosine 5'-phosphate + Diphosphate <=> Xanthine + 5-Phospho-alpha-D-ribose 1-diphosphate (R02142, EC 2.4.2.8). Catalysed by hypoxanthine phosphoribosyltransferase: HGPRT.
* Xanthosine => Xanthine. Xanthosine + H2O <=> Xanthine + D-Ribose (R02143, EC 3.2.2.1). Catalysed by purine nucleosidase: LMJF_29_2800.
* ATP => 3',5'-Cyclic AMP. ATP <=> 3',5'-Cyclic AMP + Diphosphate (R00089, EC 4.6.1.1). Catalysed by adenylate cyclase: LMJF_17_0190, RAC-B4 (LMJF_17_0237), RAC-A (LMJF_17_0200), RAC-B2 (LMJF_17_0230), RAC-B3 (LMJF_17_0235).
* 3',5'-Cyclic AMP => AMP. 3',5'-Cyclic AMP + H2O <=> AMP (R00191, EC 3.1.4.17, 3.1.4.53). Catalysed by 3',5'-cyclic-nucleotide phosphodiesterase: PDEA (LMJF_18_1090); cAMP-specific phosphodiesterase 4: LMJF_29_2680; cAMP-specific phosphodiesterase: LMJF_15_1480.
* GMP => IMP. IMP + Ammonia + NADP+ <=> GMP + NADPH + H+ (R01134, EC 1.7.1.7). Catalysed by GMP reductase: LMJF_17_0725.
* Guanosine => Guanine. Guanosine + H2O <=> Guanine + D-Ribose (R01677, EC 3.2.2.1). Catalysed by purine nucleosidase: LMJF_29_2800.
* Guanine => GMP. GMP + Diphosphate <=> Guanine + 5-Phospho-alpha-D-ribose 1-diphosphate (R01229, EC 2.4.2.8). Catalysed by hypoxanthine phosphoribosyltransferase: HGPRT.
* GDP => GMP. GDP + H2O <=> GMP + Orthophosphate (R00328, EC 3.6.1.6). Catalysed by ectonucleoside triphosphate diphosphohydrolase 5/6: LMJF_15_0030.
* dGTP => dGMP. dGTP + H2O <=> dGMP + Diphosphate (R01855, EC 3.6.1.-). Catalysed by XTP/dITP diphosphohydrolase: LMJF_36_4630.
* dGMP <=> Deoxyguanosine. dGMP + H2O <=> Deoxyguanosine + Orthophosphate (R01968, EC 3.1.3.89). Catalysed by 5'-deoxynucleotidase: LMJF_35_4110.
* dGMP <=> dGDP. ATP + dGMP <=> ADP + dGDP (R02090, EC 2.7.4.8). Catalysed by guanylate kinase: LMJF_33_1090, LMJF_36_2260.
* N6-Succino-2-amino-2'-deoxyadenylate => dZMP. N6-Succino-2-amino-2'-deoxyadenylate <=> dZMP + Fumarate (R12851, EC 4.3.2.2). Catalysed by adenylosuccinate lyase: LMJF_04_0460.
* dZMP => dZDP. dZMP + ATP <=> dZDP + ADP (R12852, EC 2.7.4.8). Catalysed by guanylate kinase: LMJF_33_1090, LMJF_36_2260.
* dZDP => dZTP. dZDP + ATP <=> dZTP + ADP (R12853, EC 2.7.4.6). Catalysed by nucleoside-diphosphate kinase: LMJF_32_2950, LMJF_35_3870.
* Guanosine 3'-diphosphate 5'-triphosphate <=> Guanosine 3',5'-bis(diphosphate). Guanosine 3'-diphosphate 5'-triphosphate + H2O <=> Guanosine 3',5'-bis(diphosphate) + Orthophosphate (R03409, EC 3.6.1.11). Catalysed by exopolyphosphatase: LMJF_01_0310.
* GTP => 3',5'-Cyclic GMP. GTP <=> 3',5'-Cyclic GMP + Diphosphate (R00434, EC 4.6.1.1). Catalysed by adenylate cyclase: LMJF_17_0190, RAC-B4, RAC-A, RAC-B2, RAC-B3.
* 3',5'-Cyclic GMP => GMP. 3',5'-Cyclic GMP + H2O <=> GMP (R01234, EC 3.1.4.17). Catalysed by 3',5'-cyclic-nucleotide phosphodiesterase: PDEA.
* IDP <=> ITP. ATP + IDP <=> ADP + ITP (R00722, EC 2.7.4.6). Catalysed by nucleoside-diphosphate kinase: LMJF_32_2950, LMJF_35_3870.
* ITP => IMP. ITP + H2O <=> IMP + Diphosphate (R00720, EC 3.6.1.66). Catalysed by XTP/dITP diphosphohydrolase: LMJF_36_4630.
* IDP => IMP. IDP + H2O <=> IMP + Orthophosphate (R00961, EC 3.6.1.6). Catalysed by ectonucleoside triphosphate diphosphohydrolase 5/6: LMJF_15_0030.
* alpha-D-Ribose 1-phosphate <=> D-Ribose 5-phosphate (R01057, EC 5.4.2.2). Catalysed by phosphoglucomutase: LMJF_34_3780, LMJF_21_0640.
* XTP => Xanthosine 5'-phosphate. XTP + H2O <=> Xanthosine 5'-phosphate + Diphosphate (R02720, EC 3.6.1.66). Catalysed by XTP/dITP diphosphohydrolase: LMJF_36_4630.
* dIDP <=> dITP. ATP + dIDP <=> ADP + dITP (R03530, EC 2.7.4.6). Catalysed by nucleoside-diphosphate kinase: LMJF_32_2950, LMJF_35_3870.
* dITP => 2'-Deoxyinosine 5'-phosphate. dITP + H2O <=> 2'-Deoxyinosine 5'-phosphate + Diphosphate (R03531, EC 3.6.1.66). Catalysed by XTP/dITP diphosphohydrolase: LMJF_36_4630.

Modules complete in this genome:
* Adenine ribonucleotide biosynthesis, IMP => ADP,ATP (M00049)
* Guanine ribonucleotide biosynthesis, IMP => GDP,GTP (M00050)
* Deoxyribonucleotide biosynthesis, ADP/GDP/CDP/UDP => dATP/dGTP/dCTP/dUTP (M00053)
* PRPP biosynthesis, ribose-5P => PRPP (M00005)
